Glycerophospholipid metabolism in Saccharomyces eubayanus (part 6 of 8)
Subsystem of ecModel_batch_curated (Yeast-Species-GEMs, ec_Saccharomyces_eubayanus_GEM), a genome-scale metabolic model of Saccharomyces eubayanus. It holds 910 reactions and 41 genes.

- monolysocardiolipin (1-16:1, 2-18:1, 4-16:1) + phosphatidylcholine (1-16:1, 2-16:1) → cardiolipin (1-16:1, 2-18:1, 3-16:1, 4-16:1) + 1-acylglycerophosphocholine (16:1) in the mitochondrial membrane. MLCL (1-16:1, 2-18:1, 4-16:1):PC (1-16:1, 2-16:1) acyltransferase, mitochondrial membrane (EC 2.3.1.23), encoded by A0A0L8RAH6_SACEU.
- cardiolipin (1-16:1, 2-18:1, 3-16:1, 4-16:1) + 1-acylglycerophosphocholine (16:1) → monolysocardiolipin (1-16:1, 2-18:1, 4-16:1) + phosphatidylcholine (1-16:1, 2-16:1) in the mitochondrial membrane. MLCL (1-16:1, 2-18:1, 4-16:1):PC (1-16:1, 2-16:1) acyltransferase, mitochondrial membrane (reversible) (EC 2.3.1.23), encoded by A0A0L8RAH6_SACEU.
- monolysocardiolipin (1-16:1, 2-18:1, 4-16:1) + phosphatidylcholine (1-18:0, 2-16:1) → cardiolipin (1-16:1, 2-18:1, 3-16:1, 4-16:1) + 1-acylglycerophosphocholine (18:0) in the mitochondrial membrane. MLCL (1-16:1, 2-18:1, 4-16:1):PC (1-18:0, 2-16:1) acyltransferase, mitochondrial membrane (EC 2.3.1.23), encoded by A0A0L8RAH6_SACEU.
- cardiolipin (1-16:1, 2-18:1, 3-16:1, 4-16:1) + 1-acylglycerophosphocholine (18:0) → monolysocardiolipin (1-16:1, 2-18:1, 4-16:1) + phosphatidylcholine (1-18:0, 2-16:1) in the mitochondrial membrane. MLCL (1-16:1, 2-18:1, 4-16:1):PC (1-18:0, 2-16:1) acyltransferase, mitochondrial membrane (reversible) (EC 2.3.1.23), encoded by A0A0L8RAH6_SACEU.
- monolysocardiolipin (1-16:1, 2-18:1, 4-16:1) + phosphatidylcholine (1-18:1, 2-16:1) → cardiolipin (1-16:1, 2-18:1, 3-16:1, 4-16:1) + 1-acylglycerophosphocholine (18:1) in the mitochondrial membrane. MLCL (1-16:1, 2-18:1, 4-16:1):PC (1-18:1, 2-16:1) acyltransferase, mitochondrial membrane (EC 2.3.1.23), encoded by A0A0L8RAH6_SACEU.
- cardiolipin (1-16:1, 2-18:1, 3-16:1, 4-16:1) + 1-acylglycerophosphocholine (18:1) → monolysocardiolipin (1-16:1, 2-18:1, 4-16:1) + phosphatidylcholine (1-18:1, 2-16:1) in the mitochondrial membrane. MLCL (1-16:1, 2-18:1, 4-16:1):PC (1-18:1, 2-16:1) acyltransferase, mitochondrial membrane (reversible) (EC 2.3.1.23), encoded by A0A0L8RAH6_SACEU.
- monolysocardiolipin (1-16:1, 2-18:1, 4-16:1) + phosphatidylcholine (1-16:0, 2-18:1) → cardiolipin (1-16:1, 2-18:1, 3-18:1, 4-16:1) + 1-acylglycerophosphocholine (16:0) in the mitochondrial membrane. MLCL (1-16:1, 2-18:1, 4-16:1):PC (1-16:0, 2-18:1) acyltransferase, mitochondrial membrane (EC 2.3.1.23), encoded by A0A0L8RAH6_SACEU.
- cardiolipin (1-16:1, 2-18:1, 3-18:1, 4-16:1) + 1-acylglycerophosphocholine (16:0) → monolysocardiolipin (2-18:1, 3-18:1, 4-16:1) + phosphatidylcholine (1-16:0, 2-16:1) in the mitochondrial membrane. MLCL (2-18:1, 3-18:1, 4-16:1):PC (1-16:0, 2-16:1) acyltransferase, mitochondrial membrane (reversible) (EC 2.3.1.23), encoded by A0A0L8RAH6_SACEU.
- monolysocardiolipin (2-18:1, 3-18:1, 4-16:1) + phosphatidylcholine (1-16:0, 2-16:1) → cardiolipin (1-16:1, 2-18:1, 3-18:1, 4-16:1) + 1-acylglycerophosphocholine (16:0) in the mitochondrial membrane. MLCL (2-18:1, 3-18:1, 4-16:1):PC (1-16:0, 2-16:1) acyltransferase, mitochondrial membrane (EC 2.3.1.23), encoded by A0A0L8RAH6_SACEU.
- cardiolipin (1-16:1, 2-18:1, 3-18:1, 4-16:1) + 1-acylglycerophosphocholine (16:1) → monolysocardiolipin (2-18:1, 3-18:1, 4-16:1) + phosphatidylcholine (1-16:1, 2-16:1) in the mitochondrial membrane. MLCL (2-18:1, 3-18:1, 4-16:1):PC (1-16:1, 2-16:1) acyltransferase, mitochondrial membrane (reversible) (EC 2.3.1.23), encoded by A0A0L8RAH6_SACEU.
- monolysocardiolipin (2-18:1, 3-18:1, 4-16:1) + phosphatidylcholine (1-16:1, 2-16:1) → cardiolipin (1-16:1, 2-18:1, 3-18:1, 4-16:1) + 1-acylglycerophosphocholine (16:1) in the mitochondrial membrane. MLCL (2-18:1, 3-18:1, 4-16:1):PC (1-16:1, 2-16:1) acyltransferase, mitochondrial membrane (EC 2.3.1.23), encoded by A0A0L8RAH6_SACEU.
- cardiolipin (1-16:1, 2-18:1, 3-18:1, 4-16:1) + 1-acylglycerophosphocholine (18:0) → monolysocardiolipin (2-18:1, 3-18:1, 4-16:1) + phosphatidylcholine (1-18:0, 2-16:1) in the mitochondrial membrane. MLCL (2-18:1, 3-18:1, 4-16:1):PC (1-18:0, 2-16:1) acyltransferase, mitochondrial membrane (reversible) (EC 2.3.1.23), encoded by A0A0L8RAH6_SACEU.
- monolysocardiolipin (2-18:1, 3-18:1, 4-16:1) + phosphatidylcholine (1-18:0, 2-16:1) → cardiolipin (1-16:1, 2-18:1, 3-18:1, 4-16:1) + 1-acylglycerophosphocholine (18:0) in the mitochondrial membrane. MLCL (2-18:1, 3-18:1, 4-16:1):PC (1-18:0, 2-16:1) acyltransferase, mitochondrial membrane (EC 2.3.1.23), encoded by A0A0L8RAH6_SACEU.
- cardiolipin (1-16:1, 2-18:1, 3-18:1, 4-16:1) + 1-acylglycerophosphocholine (18:1) → monolysocardiolipin (2-18:1, 3-18:1, 4-16:1) + phosphatidylcholine (1-18:1, 2-16:1) in the mitochondrial membrane. MLCL (2-18:1, 3-18:1, 4-16:1):PC (1-18:1, 2-16:1) acyltransferase, mitochondrial membrane (reversible) (EC 2.3.1.23), encoded by A0A0L8RAH6_SACEU.
- monolysocardiolipin (2-18:1, 3-18:1, 4-16:1) + phosphatidylcholine (1-18:1, 2-16:1) → cardiolipin (1-16:1, 2-18:1, 3-18:1, 4-16:1) + 1-acylglycerophosphocholine (18:1) in the mitochondrial membrane. MLCL (2-18:1, 3-18:1, 4-16:1):PC (1-18:1, 2-16:1) acyltransferase, mitochondrial membrane (EC 2.3.1.23), encoded by A0A0L8RAH6_SACEU.
- cardiolipin (1-16:1, 2-18:1, 3-18:1, 4-16:1) + 1-acylglycerophosphocholine (16:0) → monolysocardiolipin (1-16:1, 2-18:1, 4-16:1) + phosphatidylcholine (1-16:0, 2-18:1) in the mitochondrial membrane. MLCL (1-16:1, 2-18:1, 4-16:1):PC (1-16:0, 2-18:1) acyltransferase, mitochondrial membrane (reversible) (EC 2.3.1.23), encoded by A0A0L8RAH6_SACEU.
- monolysocardiolipin (1-16:1, 2-18:1, 4-16:1) + phosphatidylcholine (1-16:1, 2-18:1) → cardiolipin (1-16:1, 2-18:1, 3-18:1, 4-16:1) + 1-acylglycerophosphocholine (16:1) in the mitochondrial membrane. MLCL (1-16:1, 2-18:1, 4-16:1):PC (1-16:1, 2-18:1) acyltransferase, mitochondrial membrane (EC 2.3.1.23), encoded by A0A0L8RAH6_SACEU.
- cardiolipin (1-16:1, 2-18:1, 3-18:1, 4-16:1) + 1-acylglycerophosphocholine (16:1) → monolysocardiolipin (1-16:1, 2-18:1, 4-16:1) + phosphatidylcholine (1-16:1, 2-18:1) in the mitochondrial membrane. MLCL (1-16:1, 2-18:1, 4-16:1):PC (1-16:1, 2-18:1) acyltransferase, mitochondrial membrane (reversible) (EC 2.3.1.23), encoded by A0A0L8RAH6_SACEU.
- monolysocardiolipin (1-16:1, 2-18:1, 4-16:1) + phosphatidylcholine (1-18:0, 2-18:1) → cardiolipin (1-16:1, 2-18:1, 3-18:1, 4-16:1) + 1-acylglycerophosphocholine (18:0) in the mitochondrial membrane. MLCL (1-16:1, 2-18:1, 4-16:1):PC (1-18:0, 2-18:1) acyltransferase, mitochondrial membrane (EC 2.3.1.23), encoded by A0A0L8RAH6_SACEU.
- cardiolipin (1-16:1, 2-18:1, 3-18:1, 4-16:1) + 1-acylglycerophosphocholine (18:0) → monolysocardiolipin (1-16:1, 2-18:1, 4-16:1) + phosphatidylcholine (1-18:0, 2-18:1) in the mitochondrial membrane. MLCL (1-16:1, 2-18:1, 4-16:1):PC (1-18:0, 2-18:1) acyltransferase, mitochondrial membrane (reversible) (EC 2.3.1.23), encoded by A0A0L8RAH6_SACEU.
- monolysocardiolipin (1-16:1, 2-18:1, 4-16:1) + phosphatidylcholine (1-18:1, 2-18:1) → cardiolipin (1-16:1, 2-18:1, 3-18:1, 4-16:1) + 1-acylglycerophosphocholine (18:1) in the mitochondrial membrane. MLCL (1-16:1, 2-18:1, 4-16:1):PC (1-18:1, 2-18:1) acyltransferase, mitochondrial membrane (EC 2.3.1.23), encoded by A0A0L8RAH6_SACEU.
- cardiolipin (1-16:1, 2-18:1, 3-18:1, 4-16:1) + 1-acylglycerophosphocholine (18:1) → monolysocardiolipin (1-16:1, 2-18:1, 4-16:1) + phosphatidylcholine (1-18:1, 2-18:1) in the mitochondrial membrane. MLCL (1-16:1, 2-18:1, 4-16:1):PC (1-18:1, 2-18:1) acyltransferase, mitochondrial membrane (reversible) (EC 2.3.1.23), encoded by A0A0L8RAH6_SACEU.
- monolysocardiolipin (2-18:1, 3-16:0, 4-16:1) + phosphatidylcholine (1-18:1, 2-18:1) → 1-acylglycerophosphocholine (18:1) + cardiolipin (1-18:1, 2-18:1, 3-16:0, 4-16:1) in the mitochondrial membrane. MLCL (2-18:1, 3-16:0, 4-16:1):PC (1-18:1, 2-18:1) acyltransferase, mitochondrial membrane (EC 2.3.1.23), encoded by A0A0L8RAH6_SACEU.
- cardiolipin (1-18:1, 2-16:1, 3-16:0, 4-16:1) + 1-acylglycerophosphocholine (18:1) → monolysocardiolipin (2-16:1, 3-16:0, 4-16:1) + phosphatidylcholine (1-18:1, 2-18:1) in the mitochondrial membrane. MLCL (2-16:1, 3-16:0, 4-16:1):PC (1-18:1, 2-18:1) acyltransferase, mitochondrial membrane (reversible) (EC 2.3.1.23), encoded by A0A0L8RAH6_SACEU.
- monolysocardiolipin (2-18:1, 3-16:1, 4-16:1) + phosphatidylcholine (1-18:1, 2-18:1) → 1-acylglycerophosphocholine (18:1) + cardiolipin (1-18:1, 2-18:1, 3-16:1, 4-16:1) in the mitochondrial membrane. MLCL (2-18:1, 3-16:1, 4-16:1):PC (1-18:1, 2-18:1) acyltransferase, mitochondrial membrane (EC 2.3.1.23), encoded by A0A0L8RAH6_SACEU.
- cardiolipin (1-18:1, 2-16:1, 3-16:0, 4-18:1) + 1-acylglycerophosphocholine (18:1) → monolysocardiolipin (2-16:1, 3-16:0, 4-18:1) + phosphatidylcholine (1-18:1, 2-18:1) in the mitochondrial membrane. MLCL (2-16:1, 3-16:0, 4-18:1):PC (1-18:1, 2-18:1) acyltransferase, mitochondrial membrane (reversible) (EC 2.3.1.23), encoded by A0A0L8RAH6_SACEU.
- monolysocardiolipin (2-18:1, 3-18:0, 4-16:1) + phosphatidylcholine (1-18:1, 2-18:1) → 1-acylglycerophosphocholine (18:1) + cardiolipin (1-18:1, 2-18:1, 3-18:0, 4-16:1) in the mitochondrial membrane. MLCL (2-18:1, 3-18:0, 4-16:1):PC (1-18:1, 2-18:1) acyltransferase, mitochondrial membrane (EC 2.3.1.23), encoded by A0A0L8RAH6_SACEU.
- cardiolipin (1-16:1, 2-18:1, 3-16:0, 4-16:1) + 1-acylglycerophosphocholine (18:1) → monolysocardiolipin (2-18:1, 3-16:0, 4-16:1) + phosphatidylcholine (1-18:1, 2-16:1) in the mitochondrial membrane. MLCL (2-18:1, 3-16:0, 4-16:1):PC (1-18:1, 2-16:1) acyltransferase, mitochondrial membrane (reversible) (EC 2.3.1.23), encoded by A0A0L8RAH6_SACEU.
- monolysocardiolipin (2-18:1, 3-16:0, 4-16:1) + phosphatidylcholine (1-16:1, 2-16:1) → cardiolipin (1-16:1, 2-18:1, 3-16:0, 4-16:1) + 1-acylglycerophosphocholine (16:1) in the mitochondrial membrane. MLCL (2-18:1, 3-16:0, 4-16:1):PC (1-16:1, 2-16:1) acyltransferase, mitochondrial membrane (EC 2.3.1.23), encoded by A0A0L8RAH6_SACEU.
- cardiolipin (1-16:1, 2-18:1, 3-16:0, 4-16:1) + 1-acylglycerophosphocholine (16:0) → monolysocardiolipin (2-18:1, 3-16:0, 4-16:1) + phosphatidylcholine (1-16:0, 2-16:1) in the mitochondrial membrane. MLCL (2-18:1, 3-16:0, 4-16:1):PC (1-16:0, 2-16:1) acyltransferase, mitochondrial membrane (reversible) (EC 2.3.1.23), encoded by A0A0L8RAH6_SACEU.
- monolysocardiolipin (2-18:1, 3-16:0, 4-16:1) + phosphatidylcholine (1-18:0, 2-16:1) → cardiolipin (1-16:1, 2-18:1, 3-16:0, 4-16:1) + 1-acylglycerophosphocholine (18:0) in the mitochondrial membrane. MLCL (2-18:1, 3-16:0, 4-16:1):PC (1-18:0, 2-16:1) acyltransferase, mitochondrial membrane (EC 2.3.1.23), encoded by A0A0L8RAH6_SACEU.
- cardiolipin (1-16:1, 2-18:1, 3-16:0, 4-16:1) + 1-acylglycerophosphocholine (16:1) → monolysocardiolipin (2-18:1, 3-16:0, 4-16:1) + phosphatidylcholine (1-16:1, 2-16:1) in the mitochondrial membrane. MLCL (2-18:1, 3-16:0, 4-16:1):PC (1-16:1, 2-16:1) acyltransferase, mitochondrial membrane (reversible) (EC 2.3.1.23), encoded by A0A0L8RAH6_SACEU.
- monolysocardiolipin (2-18:1, 3-16:0, 4-16:1) + phosphatidylcholine (1-18:1, 2-16:1) → cardiolipin (1-16:1, 2-18:1, 3-16:0, 4-16:1) + 1-acylglycerophosphocholine (18:1) in the mitochondrial membrane. MLCL (2-18:1, 3-16:0, 4-16:1):PC (1-18:1, 2-16:1) acyltransferase, mitochondrial membrane (EC 2.3.1.23), encoded by A0A0L8RAH6_SACEU.
- 1-acylglycerophosphocholine (18:1) + cardiolipin (1-18:1, 2-18:1, 3-16:0, 4-16:1) → monolysocardiolipin (2-18:1, 3-16:0, 4-16:1) + phosphatidylcholine (1-18:1, 2-18:1) in the mitochondrial membrane. MLCL (2-18:1, 3-16:0, 4-16:1):PC (1-18:1, 2-18:1) acyltransferase, mitochondrial membrane (reversible) (EC 2.3.1.23), encoded by A0A0L8RAH6_SACEU.
- monolysocardiolipin (2-18:1, 3-16:0, 4-16:1) + phosphatidylcholine (1-16:0, 2-18:1) → 1-acylglycerophosphocholine (16:0) + cardiolipin (1-18:1, 2-18:1, 3-16:0, 4-16:1) in the mitochondrial membrane. MLCL (2-18:1, 3-16:0, 4-16:1):PC (1-16:0, 2-18:1) acyltransferase, mitochondrial membrane (EC 2.3.1.23), encoded by A0A0L8RAH6_SACEU.
- 1-acylglycerophosphocholine (16:0) + cardiolipin (1-18:1, 2-18:1, 3-16:0, 4-16:1) → monolysocardiolipin (2-18:1, 3-16:0, 4-16:1) + phosphatidylcholine (1-16:0, 2-18:1) in the mitochondrial membrane. MLCL (2-18:1, 3-16:0, 4-16:1):PC (1-16:0, 2-18:1) acyltransferase, mitochondrial membrane (reversible) (EC 2.3.1.23), encoded by A0A0L8RAH6_SACEU.
- monolysocardiolipin (2-18:1, 3-16:0, 4-16:1) + phosphatidylcholine (1-16:1, 2-18:1) → 1-acylglycerophosphocholine (16:1) + cardiolipin (1-18:1, 2-18:1, 3-16:0, 4-16:1) in the mitochondrial membrane. MLCL (2-18:1, 3-16:0, 4-16:1):PC (1-16:1, 2-18:1) acyltransferase, mitochondrial membrane (EC 2.3.1.23), encoded by A0A0L8RAH6_SACEU.
- 1-acylglycerophosphocholine (16:1) + cardiolipin (1-18:1, 2-18:1, 3-16:0, 4-16:1) → monolysocardiolipin (2-18:1, 3-16:0, 4-16:1) + phosphatidylcholine (1-16:1, 2-18:1) in the mitochondrial membrane. MLCL (2-18:1, 3-16:0, 4-16:1):PC (1-16:1, 2-18:1) acyltransferase, mitochondrial membrane (reversible) (EC 2.3.1.23), encoded by A0A0L8RAH6_SACEU.
- monolysocardiolipin (2-18:1, 3-16:1, 4-16:1) + phosphatidylcholine (1-16:1, 2-18:1) → 1-acylglycerophosphocholine (16:1) + cardiolipin (1-18:1, 2-18:1, 3-16:1, 4-16:1) in the mitochondrial membrane. MLCL (2-18:1, 3-16:1, 4-16:1):PC (1-16:1, 2-18:1) acyltransferase, mitochondrial membrane (EC 2.3.1.23), encoded by A0A0L8RAH6_SACEU.
- 1-acylglycerophosphocholine (16:1) + cardiolipin (1-18:1, 2-18:1, 3-16:1, 4-16:1) → monolysocardiolipin (2-18:1, 3-16:1, 4-16:1) + phosphatidylcholine (1-16:1, 2-18:1) in the mitochondrial membrane. MLCL (2-18:1, 3-16:1, 4-16:1):PC (1-16:1, 2-18:1) acyltransferase, mitochondrial membrane (reversible) (EC 2.3.1.23), encoded by A0A0L8RAH6_SACEU.
- monolysocardiolipin (2-18:1, 3-16:1, 4-16:1) + phosphatidylcholine (1-16:0, 2-18:1) → 1-acylglycerophosphocholine (16:0) + cardiolipin (1-18:1, 2-18:1, 3-16:1, 4-16:1) in the mitochondrial membrane. MLCL (2-18:1, 3-16:1, 4-16:1):PC (1-16:0, 2-18:1) acyltransferase, mitochondrial membrane (EC 2.3.1.23), encoded by A0A0L8RAH6_SACEU.
- 1-acylglycerophosphocholine (16:0) + cardiolipin (1-18:1, 2-18:1, 3-16:1, 4-16:1) → monolysocardiolipin (2-18:1, 3-16:1, 4-16:1) + phosphatidylcholine (1-16:0, 2-18:1) in the mitochondrial membrane. MLCL (2-18:1, 3-16:1, 4-16:1):PC (1-16:0, 2-18:1) acyltransferase, mitochondrial membrane (reversible) (EC 2.3.1.23), encoded by A0A0L8RAH6_SACEU.
- monolysocardiolipin (2-18:1, 3-16:1, 4-16:1) + phosphatidylcholine (1-18:0, 2-18:1) → 1-acylglycerophosphocholine (18:0) + cardiolipin (1-18:1, 2-18:1, 3-16:1, 4-16:1) in the mitochondrial membrane. MLCL (2-18:1, 3-16:1, 4-16:1):PC (1-18:0, 2-18:1) acyltransferase, mitochondrial membrane (EC 2.3.1.23), encoded by A0A0L8RAH6_SACEU.
- 1-acylglycerophosphocholine (18:0) + cardiolipin (1-18:1, 2-18:1, 3-16:0, 4-16:1) → monolysocardiolipin (2-18:1, 3-16:0, 4-16:1) + phosphatidylcholine (1-18:0, 2-18:1) in the mitochondrial membrane. MLCL (2-18:1, 3-16:0, 4-16:1):PC (1-18:0, 2-18:1) acyltransferase, mitochondrial membrane (reversible) (EC 2.3.1.23), encoded by A0A0L8RAH6_SACEU.
- monolysocardiolipin (2-18:1, 3-18:0, 4-16:1) + phosphatidylcholine (1-18:0, 2-18:1) → 1-acylglycerophosphocholine (18:0) + cardiolipin (1-18:1, 2-18:1, 3-18:0, 4-16:1) in the mitochondrial membrane. MLCL (2-18:1, 3-18:0, 4-16:1):PC (1-18:0, 2-18:1) acyltransferase, mitochondrial membrane (EC 2.3.1.23), encoded by A0A0L8RAH6_SACEU.
- 1-acylglycerophosphocholine (18:0) + cardiolipin (1-18:1, 2-18:1, 3-16:1, 4-16:1) → monolysocardiolipin (2-18:1, 3-16:1, 4-16:1) + phosphatidylcholine (1-18:0, 2-18:1) in the mitochondrial membrane. MLCL (2-18:1, 3-16:1, 4-16:1):PC (1-18:0, 2-18:1) acyltransferase, mitochondrial membrane (reversible) (EC 2.3.1.23), encoded by A0A0L8RAH6_SACEU.
- monolysocardiolipin (2-18:1, 3-18:1, 4-16:1) + phosphatidylcholine (1-18:0, 2-18:1) → 1-acylglycerophosphocholine (18:0) + cardiolipin (1-18:1, 2-18:1, 3-18:1, 4-16:1) in the mitochondrial membrane. MLCL (2-18:1, 3-18:1, 4-16:1):PC (1-18:0, 2-18:1) acyltransferase, mitochondrial membrane (EC 2.3.1.23), encoded by A0A0L8RAH6_SACEU.
- cardiolipin (1-16:1, 2-18:1, 3-18:0, 4-16:1) + 1-acylglycerophosphocholine (18:0) → monolysocardiolipin (2-18:1, 3-18:0, 4-16:1) + phosphatidylcholine (1-18:0, 2-16:1) in the mitochondrial membrane. MLCL (2-18:1, 3-18:0, 4-16:1):PC (1-18:0, 2-16:1) acyltransferase, mitochondrial membrane (reversible) (EC 2.3.1.23), encoded by A0A0L8RAH6_SACEU.
- monolysocardiolipin (2-18:1, 3-18:0, 4-16:1) + phosphatidylcholine (1-16:0, 2-16:1) → cardiolipin (1-16:1, 2-18:1, 3-18:0, 4-16:1) + 1-acylglycerophosphocholine (16:0) in the mitochondrial membrane. MLCL (2-18:1, 3-18:0, 4-16:1):PC (1-16:0, 2-16:1) acyltransferase, mitochondrial membrane (EC 2.3.1.23), encoded by A0A0L8RAH6_SACEU.
- H2O + cardiolipin (1-16:1, 2-18:1, 3-18:0, 4-16:1) → H+ + stearate + monolysocardiolipin (1-16:1, 2-18:1, 4-16:1) in the mitochondrial membrane. CL (1-16:1, 2-18:1, 3-18:0, 4-16:1) phospholipase (3-position), mitochondrial membrane (EC 3.5.1.-), encoded by A0A0L8RJS3_SACEU.
- cardiolipin (1-16:1, 2-18:1, 3-18:0, 4-16:1) + 1-acylglycerophosphocholine (16:0) → monolysocardiolipin (2-18:1, 3-18:0, 4-16:1) + phosphatidylcholine (1-16:0, 2-16:1) in the mitochondrial membrane. MLCL (2-18:1, 3-18:0, 4-16:1):PC (1-16:0, 2-16:1) acyltransferase, mitochondrial membrane (reversible) (EC 2.3.1.23), encoded by A0A0L8RAH6_SACEU.
- monolysocardiolipin (2-18:1, 3-18:0, 4-16:1) + phosphatidylcholine (1-16:1, 2-16:1) → cardiolipin (1-16:1, 2-18:1, 3-18:0, 4-16:1) + 1-acylglycerophosphocholine (16:1) in the mitochondrial membrane. MLCL (2-18:1, 3-18:0, 4-16:1):PC (1-16:1, 2-16:1) acyltransferase, mitochondrial membrane (EC 2.3.1.23), encoded by A0A0L8RAH6_SACEU.
- cardiolipin (1-16:1, 2-18:1, 3-18:0, 4-16:1) + 1-acylglycerophosphocholine (16:1) → monolysocardiolipin (2-18:1, 3-18:0, 4-16:1) + phosphatidylcholine (1-16:1, 2-16:1) in the mitochondrial membrane. MLCL (2-18:1, 3-18:0, 4-16:1):PC (1-16:1, 2-16:1) acyltransferase, mitochondrial membrane (reversible) (EC 2.3.1.23), encoded by A0A0L8RAH6_SACEU.
- monolysocardiolipin (2-18:1, 3-18:0, 4-16:1) + phosphatidylcholine (1-18:0, 2-16:1) → cardiolipin (1-16:1, 2-18:1, 3-18:0, 4-16:1) + 1-acylglycerophosphocholine (18:0) in the mitochondrial membrane. MLCL (2-18:1, 3-18:0, 4-16:1):PC (1-18:0, 2-16:1) acyltransferase, mitochondrial membrane (EC 2.3.1.23), encoded by A0A0L8RAH6_SACEU.
- cardiolipin (1-16:1, 2-18:1, 3-18:0, 4-16:1) + 1-acylglycerophosphocholine (18:1) → monolysocardiolipin (2-18:1, 3-18:0, 4-16:1) + phosphatidylcholine (1-18:1, 2-16:1) in the mitochondrial membrane. MLCL (2-18:1, 3-18:0, 4-16:1):PC (1-18:1, 2-16:1) acyltransferase, mitochondrial membrane (reversible) (EC 2.3.1.23), encoded by A0A0L8RAH6_SACEU.
- monolysocardiolipin (2-18:1, 3-18:0, 4-16:1) + phosphatidylcholine (1-18:1, 2-16:1) → cardiolipin (1-16:1, 2-18:1, 3-18:0, 4-16:1) + 1-acylglycerophosphocholine (18:1) in the mitochondrial membrane. MLCL (2-18:1, 3-18:0, 4-16:1):PC (1-18:1, 2-16:1) acyltransferase, mitochondrial membrane (EC 2.3.1.23), encoded by A0A0L8RAH6_SACEU.
- 1-acylglycerophosphocholine (18:1) + cardiolipin (1-18:1, 2-18:1, 3-16:1, 4-16:1) → monolysocardiolipin (2-18:1, 3-16:1, 4-16:1) + phosphatidylcholine (1-18:1, 2-18:1) in the mitochondrial membrane. MLCL (2-18:1, 3-16:1, 4-16:1):PC (1-18:1, 2-18:1) acyltransferase, mitochondrial membrane (reversible) (EC 2.3.1.23), encoded by A0A0L8RAH6_SACEU.
- monolysocardiolipin (2-18:1, 3-18:1, 4-16:1) + phosphatidylcholine (1-18:1, 2-18:1) → 1-acylglycerophosphocholine (18:1) + cardiolipin (1-18:1, 2-18:1, 3-18:1, 4-16:1) in the mitochondrial membrane. MLCL (2-18:1, 3-18:1, 4-16:1):PC (1-18:1, 2-18:1) acyltransferase, mitochondrial membrane (EC 2.3.1.23), encoded by A0A0L8RAH6_SACEU.
- 1-acylglycerophosphocholine (18:1) + cardiolipin (1-18:1, 2-18:1, 3-18:0, 4-16:1) → monolysocardiolipin (2-18:1, 3-18:0, 4-16:1) + phosphatidylcholine (1-18:1, 2-18:1) in the mitochondrial membrane. MLCL (2-18:1, 3-18:0, 4-16:1):PC (1-18:1, 2-18:1) acyltransferase, mitochondrial membrane (reversible) (EC 2.3.1.23), encoded by A0A0L8RAH6_SACEU.
- monolysocardiolipin (2-18:1, 3-18:0, 4-16:1) + phosphatidylcholine (1-16:0, 2-18:1) → 1-acylglycerophosphocholine (16:0) + cardiolipin (1-18:1, 2-18:1, 3-18:0, 4-16:1) in the mitochondrial membrane. MLCL (2-18:1, 3-18:0, 4-16:1):PC (1-16:0, 2-18:1) acyltransferase, mitochondrial membrane (EC 2.3.1.23), encoded by A0A0L8RAH6_SACEU.
- 1-acylglycerophosphocholine (16:0) + cardiolipin (1-18:1, 2-18:1, 3-18:0, 4-16:1) → monolysocardiolipin (2-18:1, 3-18:0, 4-16:1) + phosphatidylcholine (1-16:0, 2-18:1) in the mitochondrial membrane. MLCL (2-18:1, 3-18:0, 4-16:1):PC (1-16:0, 2-18:1) acyltransferase, mitochondrial membrane (reversible) (EC 2.3.1.23), encoded by A0A0L8RAH6_SACEU.
- monolysocardiolipin (2-18:1, 3-18:0, 4-16:1) + phosphatidylcholine (1-16:1, 2-18:1) → 1-acylglycerophosphocholine (16:1) + cardiolipin (1-18:1, 2-18:1, 3-18:0, 4-16:1) in the mitochondrial membrane. MLCL (2-18:1, 3-18:0, 4-16:1):PC (1-16:1, 2-18:1) acyltransferase, mitochondrial membrane (EC 2.3.1.23), encoded by A0A0L8RAH6_SACEU.
- 1-acylglycerophosphocholine (16:1) + cardiolipin (1-18:1, 2-18:1, 3-18:0, 4-16:1) → monolysocardiolipin (2-18:1, 3-18:0, 4-16:1) + phosphatidylcholine (1-16:1, 2-18:1) in the mitochondrial membrane. MLCL (2-18:1, 3-18:0, 4-16:1):PC (1-16:1, 2-18:1) acyltransferase, mitochondrial membrane (reversible) (EC 2.3.1.23), encoded by A0A0L8RAH6_SACEU.
- monolysocardiolipin (2-18:1, 3-18:1, 4-16:1) + phosphatidylcholine (1-16:1, 2-18:1) → 1-acylglycerophosphocholine (16:1) + cardiolipin (1-18:1, 2-18:1, 3-18:1, 4-16:1) in the mitochondrial membrane. MLCL (2-18:1, 3-18:1, 4-16:1):PC (1-16:1, 2-18:1) acyltransferase, mitochondrial membrane (EC 2.3.1.23), encoded by A0A0L8RAH6_SACEU.
- 1-acylglycerophosphocholine (16:1) + cardiolipin (1-18:1, 2-18:1, 3-18:1, 4-16:1) → monolysocardiolipin (2-18:1, 3-18:1, 4-16:1) + phosphatidylcholine (1-16:1, 2-18:1) in the mitochondrial membrane. MLCL (2-18:1, 3-18:1, 4-16:1):PC (1-16:1, 2-18:1) acyltransferase, mitochondrial membrane (reversible) (EC 2.3.1.23), encoded by A0A0L8RAH6_SACEU.
- monolysocardiolipin (2-18:1, 3-18:1, 4-16:1) + phosphatidylcholine (1-16:0, 2-18:1) → 1-acylglycerophosphocholine (16:0) + cardiolipin (1-18:1, 2-18:1, 3-18:1, 4-16:1) in the mitochondrial membrane. MLCL (2-18:1, 3-18:1, 4-16:1):PC (1-16:0, 2-18:1) acyltransferase, mitochondrial membrane (EC 2.3.1.23), encoded by A0A0L8RAH6_SACEU.
- 1-acylglycerophosphocholine (16:0) + cardiolipin (1-18:1, 2-18:1, 3-18:1, 4-16:1) → monolysocardiolipin (2-18:1, 3-18:1, 4-16:1) + phosphatidylcholine (1-16:0, 2-18:1) in the mitochondrial membrane. MLCL (2-18:1, 3-18:1, 4-16:1):PC (1-16:0, 2-18:1) acyltransferase, mitochondrial membrane (reversible) (EC 2.3.1.23), encoded by A0A0L8RAH6_SACEU.
- monolysocardiolipin (2-18:1, 3-16:0, 4-18:1) + phosphatidylcholine (1-16:0, 2-18:1) → 1-acylglycerophosphocholine (16:0) + cardiolipin (1-18:1, 2-18:1, 3-16:0, 4-18:1) in the mitochondrial membrane. MLCL (2-18:1, 3-16:0, 4-18:1):PC (1-16:0, 2-18:1) acyltransferase, mitochondrial membrane (EC 2.3.1.23), encoded by A0A0L8RAH6_SACEU.
- cardiolipin (1-16:1, 2-18:1, 3-16:0, 4-18:1) + 1-acylglycerophosphocholine (16:0) → monolysocardiolipin (2-18:1, 3-16:0, 4-18:1) + phosphatidylcholine (1-16:0, 2-16:1) in the mitochondrial membrane. MLCL (2-18:1, 3-16:0, 4-18:1):PC (1-16:0, 2-16:1) acyltransferase, mitochondrial membrane (reversible) (EC 2.3.1.23), encoded by A0A0L8RAH6_SACEU.
- monolysocardiolipin (2-18:1, 3-16:0, 4-18:1) + phosphatidylcholine (1-16:0, 2-16:1) → cardiolipin (1-16:1, 2-18:1, 3-16:0, 4-18:1) + 1-acylglycerophosphocholine (16:0) in the mitochondrial membrane. MLCL (2-18:1, 3-16:0, 4-18:1):PC (1-16:0, 2-16:1) acyltransferase, mitochondrial membrane (EC 2.3.1.23), encoded by A0A0L8RAH6_SACEU.
- H2O + cardiolipin (1-16:1, 2-18:1, 3-16:0, 4-18:1) → H+ + palmitate + monolysocardiolipin (1-16:1, 2-18:1, 4-18:1) in the mitochondrial membrane. CL (1-16:1, 2-18:1, 3-16:0, 4-18:1) phospholipase (3-position), mitochondrial membrane (EC 3.5.1.-), encoded by A0A0L8RJS3_SACEU.
- monolysocardiolipin (1-16:1, 2-18:1, 4-18:1) + phosphatidylcholine (1-16:0, 2-16:1) → cardiolipin (1-16:1, 2-18:1, 3-16:1, 4-18:1) + 1-acylglycerophosphocholine (16:0) in the mitochondrial membrane. MLCL (1-16:1, 2-18:1, 4-18:1):PC (1-16:0, 2-16:1) acyltransferase, mitochondrial membrane (EC 2.3.1.23), encoded by A0A0L8RAH6_SACEU.
- cardiolipin (1-16:1, 2-18:1, 3-16:1, 4-18:1) + 1-acylglycerophosphocholine (16:0) → monolysocardiolipin (2-18:1, 3-16:1, 4-18:1) + phosphatidylcholine (1-16:0, 2-16:1) in the mitochondrial membrane. MLCL (2-18:1, 3-16:1, 4-18:1):PC (1-16:0, 2-16:1) acyltransferase, mitochondrial membrane (reversible) (EC 2.3.1.23), encoded by A0A0L8RAH6_SACEU.
- monolysocardiolipin (2-18:1, 3-16:1, 4-18:1) + phosphatidylcholine (1-16:0, 2-16:1) → cardiolipin (1-16:1, 2-18:1, 3-16:1, 4-18:1) + 1-acylglycerophosphocholine (16:0) in the mitochondrial membrane. MLCL (2-18:1, 3-16:1, 4-18:1):PC (1-16:0, 2-16:1) acyltransferase, mitochondrial membrane (EC 2.3.1.23), encoded by A0A0L8RAH6_SACEU.
- cardiolipin (1-16:1, 2-18:1, 3-16:1, 4-18:1) + 1-acylglycerophosphocholine (16:1) → monolysocardiolipin (2-18:1, 3-16:1, 4-18:1) + phosphatidylcholine (1-16:1, 2-16:1) in the mitochondrial membrane. MLCL (2-18:1, 3-16:1, 4-18:1):PC (1-16:1, 2-16:1) acyltransferase, mitochondrial membrane (reversible) (EC 2.3.1.23), encoded by A0A0L8RAH6_SACEU.
- monolysocardiolipin (2-18:1, 3-16:1, 4-18:1) + phosphatidylcholine (1-16:1, 2-16:1) → cardiolipin (1-16:1, 2-18:1, 3-16:1, 4-18:1) + 1-acylglycerophosphocholine (16:1) in the mitochondrial membrane. MLCL (2-18:1, 3-16:1, 4-18:1):PC (1-16:1, 2-16:1) acyltransferase, mitochondrial membrane (EC 2.3.1.23), encoded by A0A0L8RAH6_SACEU.
- cardiolipin (1-16:1, 2-18:1, 3-16:1, 4-18:1) + 1-acylglycerophosphocholine (18:0) → monolysocardiolipin (2-18:1, 3-16:1, 4-18:1) + phosphatidylcholine (1-18:0, 2-16:1) in the mitochondrial membrane. MLCL (2-18:1, 3-16:1, 4-18:1):PC (1-18:0, 2-16:1) acyltransferase, mitochondrial membrane (reversible) (EC 2.3.1.23), encoded by A0A0L8RAH6_SACEU.
- monolysocardiolipin (2-18:1, 3-16:1, 4-18:1) + phosphatidylcholine (1-18:0, 2-16:1) → cardiolipin (1-16:1, 2-18:1, 3-16:1, 4-18:1) + 1-acylglycerophosphocholine (18:0) in the mitochondrial membrane. MLCL (2-18:1, 3-16:1, 4-18:1):PC (1-18:0, 2-16:1) acyltransferase, mitochondrial membrane (EC 2.3.1.23), encoded by A0A0L8RAH6_SACEU.
- cardiolipin (1-16:1, 2-18:1, 3-16:1, 4-18:1) + 1-acylglycerophosphocholine (18:1) → monolysocardiolipin (2-18:1, 3-16:1, 4-18:1) + phosphatidylcholine (1-18:1, 2-16:1) in the mitochondrial membrane. MLCL (2-18:1, 3-16:1, 4-18:1):PC (1-18:1, 2-16:1) acyltransferase, mitochondrial membrane (reversible) (EC 2.3.1.23), encoded by A0A0L8RAH6_SACEU.
- monolysocardiolipin (2-18:1, 3-16:1, 4-18:1) + phosphatidylcholine (1-18:1, 2-16:1) → cardiolipin (1-16:1, 2-18:1, 3-16:1, 4-18:1) + 1-acylglycerophosphocholine (18:1) in the mitochondrial membrane. MLCL (2-18:1, 3-16:1, 4-18:1):PC (1-18:1, 2-16:1) acyltransferase, mitochondrial membrane (EC 2.3.1.23), encoded by A0A0L8RAH6_SACEU.
- cardiolipin (1-16:1, 2-18:1, 3-16:1, 4-18:1) + 1-acylglycerophosphocholine (16:0) → monolysocardiolipin (1-16:1, 2-18:1, 4-18:1) + phosphatidylcholine (1-16:0, 2-16:1) in the mitochondrial membrane. MLCL (1-16:1, 2-18:1, 4-18:1):PC (1-16:0, 2-16:1) acyltransferase, mitochondrial membrane (reversible) (EC 2.3.1.23), encoded by A0A0L8RAH6_SACEU.
- monolysocardiolipin (1-16:1, 2-18:1, 4-18:1) + phosphatidylcholine (1-16:1, 2-16:1) → cardiolipin (1-16:1, 2-18:1, 3-16:1, 4-18:1) + 1-acylglycerophosphocholine (16:1) in the mitochondrial membrane. MLCL (1-16:1, 2-18:1, 4-18:1):PC (1-16:1, 2-16:1) acyltransferase, mitochondrial membrane (EC 2.3.1.23), encoded by A0A0L8RAH6_SACEU.
- cardiolipin (1-16:1, 2-18:1, 3-16:1, 4-18:1) + 1-acylglycerophosphocholine (16:1) → monolysocardiolipin (1-16:1, 2-18:1, 4-18:1) + phosphatidylcholine (1-16:1, 2-16:1) in the mitochondrial membrane. MLCL (1-16:1, 2-18:1, 4-18:1):PC (1-16:1, 2-16:1) acyltransferase, mitochondrial membrane (reversible) (EC 2.3.1.23), encoded by A0A0L8RAH6_SACEU.
- monolysocardiolipin (1-16:1, 2-18:1, 4-18:1) + phosphatidylcholine (1-18:0, 2-16:1) → cardiolipin (1-16:1, 2-18:1, 3-16:1, 4-18:1) + 1-acylglycerophosphocholine (18:0) in the mitochondrial membrane. MLCL (1-16:1, 2-18:1, 4-18:1):PC (1-18:0, 2-16:1) acyltransferase, mitochondrial membrane (EC 2.3.1.23), encoded by A0A0L8RAH6_SACEU.
- cardiolipin (1-16:1, 2-18:1, 3-16:1, 4-18:1) + 1-acylglycerophosphocholine (18:0) → monolysocardiolipin (1-16:1, 2-18:1, 4-18:1) + phosphatidylcholine (1-18:0, 2-16:1) in the mitochondrial membrane. MLCL (1-16:1, 2-18:1, 4-18:1):PC (1-18:0, 2-16:1) acyltransferase, mitochondrial membrane (reversible) (EC 2.3.1.23), encoded by A0A0L8RAH6_SACEU.
- monolysocardiolipin (1-16:1, 2-18:1, 4-18:1) + phosphatidylcholine (1-18:1, 2-16:1) → cardiolipin (1-16:1, 2-18:1, 3-16:1, 4-18:1) + 1-acylglycerophosphocholine (18:1) in the mitochondrial membrane. MLCL (1-16:1, 2-18:1, 4-18:1):PC (1-18:1, 2-16:1) acyltransferase, mitochondrial membrane (EC 2.3.1.23), encoded by A0A0L8RAH6_SACEU.
- cardiolipin (1-16:1, 2-18:1, 3-16:1, 4-18:1) + 1-acylglycerophosphocholine (18:1) → monolysocardiolipin (1-16:1, 2-18:1, 4-18:1) + phosphatidylcholine (1-18:1, 2-16:1) in the mitochondrial membrane. MLCL (1-16:1, 2-18:1, 4-18:1):PC (1-18:1, 2-16:1) acyltransferase, mitochondrial membrane (reversible) (EC 2.3.1.23), encoded by A0A0L8RAH6_SACEU.
- monolysocardiolipin (1-16:1, 2-18:1, 4-18:1) + phosphatidylcholine (1-16:0, 2-18:1) → 1-acylglycerophosphocholine (16:0) + cardiolipin (1-16:1, 2-18:1, 3-18:1, 4-18:1) in the mitochondrial membrane. MLCL (1-16:1, 2-18:1, 4-18:1):PC (1-16:0, 2-18:1) acyltransferase, mitochondrial membrane (EC 2.3.1.23), encoded by A0A0L8RAH6_SACEU.
- 1-acylglycerophosphocholine (16:0) + cardiolipin (1-18:1, 2-18:1, 3-16:0, 4-18:1) → monolysocardiolipin (2-18:1, 3-16:0, 4-18:1) + phosphatidylcholine (1-16:0, 2-18:1) in the mitochondrial membrane. MLCL (2-18:1, 3-16:0, 4-18:1):PC (1-16:0, 2-18:1) acyltransferase, mitochondrial membrane (reversible) (EC 2.3.1.23), encoded by A0A0L8RAH6_SACEU.
- monolysocardiolipin (2-18:1, 3-16:0, 4-18:1) + phosphatidylcholine (1-16:1, 2-16:1) → cardiolipin (1-16:1, 2-18:1, 3-16:0, 4-18:1) + 1-acylglycerophosphocholine (16:1) in the mitochondrial membrane. MLCL (2-18:1, 3-16:0, 4-18:1):PC (1-16:1, 2-16:1) acyltransferase, mitochondrial membrane (EC 2.3.1.23), encoded by A0A0L8RAH6_SACEU.
- cardiolipin (1-16:1, 2-18:1, 3-16:0, 4-18:1) + 1-acylglycerophosphocholine (16:1) → monolysocardiolipin (2-18:1, 3-16:0, 4-18:1) + phosphatidylcholine (1-16:1, 2-16:1) in the mitochondrial membrane. MLCL (2-18:1, 3-16:0, 4-18:1):PC (1-16:1, 2-16:1) acyltransferase, mitochondrial membrane (reversible) (EC 2.3.1.23), encoded by A0A0L8RAH6_SACEU.
- monolysocardiolipin (2-18:1, 3-16:0, 4-18:1) + phosphatidylcholine (1-18:0, 2-16:1) → cardiolipin (1-16:1, 2-18:1, 3-16:0, 4-18:1) + 1-acylglycerophosphocholine (18:0) in the mitochondrial membrane. MLCL (2-18:1, 3-16:0, 4-18:1):PC (1-18:0, 2-16:1) acyltransferase, mitochondrial membrane (EC 2.3.1.23), encoded by A0A0L8RAH6_SACEU.
- cardiolipin (1-16:1, 2-18:1, 3-16:0, 4-18:1) + 1-acylglycerophosphocholine (18:0) → monolysocardiolipin (2-18:1, 3-16:0, 4-18:1) + phosphatidylcholine (1-18:0, 2-16:1) in the mitochondrial membrane. MLCL (2-18:1, 3-16:0, 4-18:1):PC (1-18:0, 2-16:1) acyltransferase, mitochondrial membrane (reversible) (EC 2.3.1.23), encoded by A0A0L8RAH6_SACEU.
- monolysocardiolipin (2-18:1, 3-16:0, 4-18:1) + phosphatidylcholine (1-18:1, 2-16:1) → cardiolipin (1-16:1, 2-18:1, 3-16:0, 4-18:1) + 1-acylglycerophosphocholine (18:1) in the mitochondrial membrane. MLCL (2-18:1, 3-16:0, 4-18:1):PC (1-18:1, 2-16:1) acyltransferase, mitochondrial membrane (EC 2.3.1.23), encoded by A0A0L8RAH6_SACEU.
- cardiolipin (1-16:1, 2-18:1, 3-16:0, 4-18:1) + 1-acylglycerophosphocholine (18:1) → monolysocardiolipin (2-18:1, 3-16:0, 4-18:1) + phosphatidylcholine (1-18:1, 2-16:1) in the mitochondrial membrane. MLCL (2-18:1, 3-16:0, 4-18:1):PC (1-18:1, 2-16:1) acyltransferase, mitochondrial membrane (reversible) (EC 2.3.1.23), encoded by A0A0L8RAH6_SACEU.
- monolysocardiolipin (2-18:1, 3-16:0, 4-18:1) + phosphatidylcholine (1-16:1, 2-18:1) → 1-acylglycerophosphocholine (16:1) + cardiolipin (1-18:1, 2-18:1, 3-16:0, 4-18:1) in the mitochondrial membrane. MLCL (2-18:1, 3-16:0, 4-18:1):PC (1-16:1, 2-18:1) acyltransferase, mitochondrial membrane (EC 2.3.1.23), encoded by A0A0L8RAH6_SACEU.
- 1-acylglycerophosphocholine (16:1) + cardiolipin (1-18:1, 2-18:1, 3-16:0, 4-18:1) → monolysocardiolipin (2-18:1, 3-16:0, 4-18:1) + phosphatidylcholine (1-16:1, 2-18:1) in the mitochondrial membrane. MLCL (2-18:1, 3-16:0, 4-18:1):PC (1-16:1, 2-18:1) acyltransferase, mitochondrial membrane (reversible) (EC 2.3.1.23), encoded by A0A0L8RAH6_SACEU.
- monolysocardiolipin (2-18:1, 3-16:0, 4-18:1) + phosphatidylcholine (1-18:0, 2-18:1) → 1-acylglycerophosphocholine (18:0) + cardiolipin (1-18:1, 2-18:1, 3-16:0, 4-18:1) in the mitochondrial membrane. MLCL (2-18:1, 3-16:0, 4-18:1):PC (1-18:0, 2-18:1) acyltransferase, mitochondrial membrane (EC 2.3.1.23), encoded by A0A0L8RAH6_SACEU.
- 1-acylglycerophosphocholine (18:0) + cardiolipin (1-18:1, 2-18:1, 3-18:0, 4-16:1) → monolysocardiolipin (2-18:1, 3-18:0, 4-16:1) + phosphatidylcholine (1-18:0, 2-18:1) in the mitochondrial membrane. MLCL (2-18:1, 3-18:0, 4-16:1):PC (1-18:0, 2-18:1) acyltransferase, mitochondrial membrane (reversible) (EC 2.3.1.23), encoded by A0A0L8RAH6_SACEU.
- monolysocardiolipin (2-18:1, 3-16:1, 4-18:1) + phosphatidylcholine (1-18:0, 2-18:1) → 1-acylglycerophosphocholine (18:0) + cardiolipin (1-18:1, 2-18:1, 3-16:1, 4-18:1) in the mitochondrial membrane. MLCL (2-18:1, 3-16:1, 4-18:1):PC (1-18:0, 2-18:1) acyltransferase, mitochondrial membrane (EC 2.3.1.23), encoded by A0A0L8RAH6_SACEU.
- 1-acylglycerophosphocholine (18:0) + cardiolipin (1-18:1, 2-18:1, 3-18:1, 4-16:1) → monolysocardiolipin (2-18:1, 3-18:1, 4-16:1) + phosphatidylcholine (1-18:0, 2-18:1) in the mitochondrial membrane. MLCL (2-18:1, 3-18:1, 4-16:1):PC (1-18:0, 2-18:1) acyltransferase, mitochondrial membrane (reversible) (EC 2.3.1.23), encoded by A0A0L8RAH6_SACEU.
- monolysocardiolipin (1-16:0, 2-16:1, 4-16:1) + phosphatidylcholine (1-18:0, 2-18:1) → cardiolipin (1-16:0, 2-16:1, 3-18:1, 4-16:1) + 1-acylglycerophosphocholine (18:0) in the mitochondrial membrane. MLCL (1-16:0, 2-16:1, 4-16:1):PC (1-18:0, 2-18:1) acyltransferase, mitochondrial membrane (EC 2.3.1.23), encoded by A0A0L8RAH6_SACEU.
- H2O + cardiolipin (1-16:0, 2-16:1, 3-18:1, 4-16:1) → H+ + palmitate + monolysocardiolipin (2-16:1, 3-18:1, 4-16:1) in the mitochondrial membrane. CL (1-16:0, 2-16:1, 3-18:1, 4-16:1) phospholipase (1-position), mitochondrial membrane (EC 3.5.1.-), encoded by A0A0L8RJS3_SACEU.